Protein lipoylation via endogenous pathway in Propioniciclava coleopterorum

Class: Protein modification. Proteins placed by automatic annotation (unreviewed entries).

Sub-pathway: protein N(6)-(lipoyl)lysine from octanoyl-[acyl-carrier-protein]
Step 1 of 2: lipoyl(octanoyl) transferase (EC 2.3.1.181). Genes: lipB (G7070_12300, A0A6G7YAY1)
  octanoyl-[ACP] + L-lysyl-[protein] = N(6)-octanoyl-L-lysyl-[protein] + holo-[ACP] + H(+) [RHEA:17665]
Step 2 of 2: lipoyl synthase (EC 2.8.1.8). Genes: lipA (G7070_12290, A0A6G7Y7Y3)
  [[Fe-S] cluster scaffold protein carrying a second [4Fe-4S](2+) cluster] + N(6)-octanoyl-L-lysyl-[protein] + 2 oxidized [2Fe-2S]-[ferredoxin] + 2 S-adenosyl-L-methionine + 4 H(+) = [[Fe-S] cluster scaffold protein] + N(6)-[(R)-dihydrolipoyl]-L-lysyl-[protein] + 4 Fe(3+) + 2 hydrogen sulfide + 2 5'-deoxyadenosine + 2 L-methionine + 2 reduced [2Fe-2S]-[ferredoxin] [RHEA:16585]
